Pathway: Novobiocin biosynthesis - Pseudothermotoga lettingae
KEGG pathway tle00401
Organism: Pseudothermotoga lettingae (Prokaryotes > Bacteria > Thermotogota > Pseudothermotoga)
Derived from the reference map by orthology, which does not show that the pathway is active here.
Class: Metabolism > Biosynthesis of other secondary metabolites

Reactions:
L-Tyrosine <=> 3-(4-Hydroxyphenyl)pyruvate. L-Tyrosine + 2-Oxoglutarate <=> 3-(4-Hydroxyphenyl)pyruvate + L-Glutamate (R00734, EC 2.6.1.1, 2.6.1.9). Catalysed by aspartate aminotransferase: Tlet_0297, Tlet_0495; histidinol-phosphate aminotransferase: Tlet_1241.
